Oxidative phosphorylation in Lysobacter arseniciresistens ZS79

Class: Energy metabolism. Proteins placed by automatic annotation (unreviewed entries).

Member: cytochrome-c oxidase (EC 7.1.1.9). Genes: N799_09550 (A0A0A0EU23), N799_13290 (A0A0A0F3F1)
  4 Fe(II)-[cytochrome c] + O2 + 8 H(+)(in) = 4 Fe(III)-[cytochrome c] + 2 H2O + 4 H(+)(out) [RHEA:11436]
Other members. Genes: N799_13305 (A0A0A0F2W4)
